# protein > synthesis > ribosomal protein > prokaryotic > chloroplast > 30S subunit > S20

Organism: Chlamydomonas reinhardtii
Source: MapMan bin assignment (MapMan 3, JGI v5.5)

Genes assigned to this bin (1):
- CHLRE_12g494750v5 (uncharacterized protein)

Identifier: 29.2.1.1.1.1.20
Parent bin: protein > synthesis > ribosomal protein > prokaryotic > chloroplast > 30S subunit
